One subsystem of 498199.7 (emmamglass/ProbioticsAndWomensHealth), a genome-scale metabolic model of Dietzia cercidiphylli: 28 reactions and 43 genes.
The model file names no subsystems; reactions are grouped by the subsystem or pathway that their identifiers have in BiGG, VMH, KEGG or MetaCyc, so a group may be only a fragment of its pathway.
The model names genes by KEGG entries, such as azc:AZC_1184. These are probably homologs, not this organism's own genes.

reaction | equation | compartment | EC | gene rule | PMID
Betaine-Aldehyde Dehydrogenase | Betaine aldehyde + H2O + NAD <=> BET + NADH + 2 H+ | cytosol | 1.2.1.8 | azc:AZC_1184 or sno:Snov_3030 or hdi:HDIA_4710 or star:G3545_24405 or apra:G3A50_06285 or aua:M673_09335 | -
P-Cumic Alcohol:Nadp+ Oxidoreductase | H2O + NADP + Betaine aldehyde <=> NADPH + 2 H+ + BET | cytosol | 1.2.1.8 | azc:AZC_1184 or sno:Snov_3030 or hdi:HDIA_4710 or star:G3545_24405 or apra:G3A50_06285 or aua:M673_09335 | -
Creatine amidinohydrolase | Creatine + H2O => Urea + Sarcosine | cytosol | 3.5.3.3 | mamo:A6B35_32655 | -
SARCOX-RXN | Sarcosine + H2O + O2 => H2O2 + Glycine + Formaldehyde | cytosol | 1.5.3.1 | diz:CT688_00235 | -
5,10-Methylenetetrahydrofolate:glycine hydroxymethyltransferase | L-Serine + Tetrahydrofolate <=> Glycine + 5-10-Methylenetetrahydrofolate + H2O | cytosol | 2.1.2.1 | dpc:A6048_10615 or aji:C0Z10_10315 | -
Glycine-Cleavage Complex (Lipoylprotein), Mitochondrial | Glycine + H+ + Lipoylprotein <=> CO2 + S-Aminomethyldihydrolipoylprotein | cytosol | 1.4.4.2 | dpc:A6048_07345 | -
S-Aminomethyldihydrolipoylprotein:(6S)-Tetrahydrofolate Aminomethyltransferase (Ammonia-Forming) | S-Aminomethyldihydrolipoylprotein + Tetrahydrofolate <=> NH3 + 5-10-Methylenetetrahydrofolate + Dihydrolipolprotein | cytosol | 2.1.2.10 | pre:PCA10_14380 or dpc:A6048_06135 or mmas:MYMAC_006077 | -
dihydrolipoylprotein:NAD+ oxidoreductase | Dihydrolipolprotein + NAD <=> Lipoylprotein + NADH + H+ | cytosol | 1.8.1.4 | opr:Ocepr_1753 or sacc:EYD13_11790 or lic:LIC_11803 or cthm:CFE_2278 | -
Phosphoglycerate Dehydrogenase | NAD + 3-Phosphoglycerate <=> 3-Phosphonooxypyruvate + NADH + H+ | cytosol | 1.1.1.95 | dpc:A6048_09630 or ipa:Isop_3664 | -
3Php Transaminase | phosphoserine + 2-Oxoglutarate <=> L-Glutamate + 3-Phosphonooxypyruvate | cytosol | 2.6.1.52 | dpc:A6048_04035 | -
L-2,4-diaminobutyrate:2-oxoglutarate 4-aminotransferase | L-Glutamate + L-Aspartate4-semialdehyde <=> 2-Oxoglutarate + L-2,4-Diaminobutyrate | cytosol | 2.6.1.-, 2.6.1.76 | dpc:A6048_15725 | -
L-2,4-diaminobutanoate carboxy-lyase | L-2,4-Diaminobutyrate + H+ => 1,3-Propanediamine + CO2 | cytosol | 4.1.1.86 | dpc:A6048_06645 | -
L-2,4-diaminobutyrate acetyltransferase | Acetyl-CoA + L-2,4-Diaminobutyrate => N-gamma-Acetyldiaminobutyrate + CoA + H+ | cytosol | 2.3.1.178 | dpc:A6048_15730 | -
Ectoine hydro-lyase | N-gamma-Acetyldiaminobutyrate <=> Ectoine + H2O | cytosol | 4.2.1.108 | dit:C3V38_04365 | -
R09800 | H2O + Ectoine <=> (2S)-2-acetamido-4-aminobutanoate | cytosol | 3.5.4.44 | htq:FRZ44_35360 or htq:FRZ44_08400 or hdl:HALDL1_11275 | -
L-O-Phosphoserine phosphohydrolase | H2O + phosphoserine => Phosphate + L-Serine | cytosol | 3.1.3.3 | diz:CT688_04995 | -
Tryptophan Synthase | L-Serine + Indoleglycerol phosphate <=> H2O + L-Tryptophan + Glyceraldehyde3-phosphate | cytosol | 4.2.1.20 | diz:CT688_06905 or dpc:A6048_00120 or dpc:A6048_06885 | -
L-Serine Ammonia-Lyase | L-Serine => NH3 + Pyruvate | cytosol | 4.2.1.13, 4.3.1.17, 4.3.1.19 | diz:CT688_06565 | -
Homoserine Dehydrogenase | L-Homoserine + NAD <=> NADH + H+ + L-Aspartate4-semialdehyde | cytosol | 1.1.1.3 | dpc:A6048_09900 | -
Aspartate-Semialdehyde Dehydrogenase | 4-Phospho-L-aspartate + NADPH + H+ <=> L-Aspartate4-semialdehyde + NADP + Phosphate | cytosol | 1.2.1.11 | kci:CKCE_0405 or dpc:A6048_02025 or dlu:A6035_02375 | -
Homoserine Dehydrogenase | NADP + L-Homoserine <=> NADPH + H+ + L-Aspartate4-semialdehyde | cytosol | 1.1.1.3 | dpc:A6048_09900 | -
Aspartate Kinase | ATP + L-Aspartate <=> ADP + 4-Phospho-L-aspartate | cytosol | 2.7.2.4 | dpc:A6048_02015 | -
Aminoacetone:Oxygen Oxidoreductase(Deaminating) | Aminoacetone + H2O + O2 => NH3 + H2O2 + 2-Oxopropanal | cytosol | 1.4.3.21, 1.4.3.4 | diz:CT688_10600 or dpc:A6048_13245 | -
D-Glycerate Dehydrogenase | NADP + Glycerate <=> Hydroxypyruvate + NADPH + H+ | cytosol | 1.1.1.79, 1.1.1.81 | actn:L083_2737 | -
D-Glycerate Dehydrogenase | NAD + Glycerate <=> NADH + H+ + Hydroxypyruvate | cytosol | 1.1.1.26, 1.1.1.29, 1.1.1.81 | actn:L083_2737 | -
ATP:L-homoserine O-phosphotransferase | ATP + L-Homoserine => ADP + H+ + O-Phospho-L-homoserine | cytosol | 2.7.1.39 | dpc:A6048_09890 | -
O-Phospho-L-homoserine phospho-lyase (adding water) | O-Phospho-L-homoserine + H2O => Phosphate + L-Threonine | cytosol | 4.2.3.1, 4.2.99.2 | diz:CT688_09685 | -
L-serine dehydratase | L-Threonine => 2-Oxobutyrate + NH3 | cytosol | 4.3.1.19 | diz:CT688_06565 | -

Genes: dpc:A6048_10615, aji:C0Z10_10315, kci:CKCE_0405, dpc:A6048_02025, dlu:A6035_02375, dit:C3V38_04365, diz:CT688_06905, dpc:A6048_00120, dpc:A6048_06885, diz:CT688_06565, opr:Ocepr_1753, sacc:EYD13_11790, lic:LIC_11803, cthm:CFE_2278, pre:PCA10_14380, dpc:A6048_06135, mmas:MYMAC_006077, diz:CT688_00235, azc:AZC_1184, sno:Snov_3030, hdi:HDIA_4710, star:G3545_24405, apra:G3A50_06285, aua:M673_09335, dpc:A6048_06645, htq:FRZ44_35360, htq:FRZ44_08400, hdl:HALDL1_11275, dpc:A6048_15725, mamo:A6B35_32655, dpc:A6048_09630, ipa:Isop_3664, dpc:A6048_04035, diz:CT688_04995, dpc:A6048_09900, dpc:A6048_07345, dpc:A6048_02015, diz:CT688_10600, dpc:A6048_13245, actn:L083_2737, diz:CT688_09685, dpc:A6048_09890, dpc:A6048_15730

Subsystem: Glycine, serine and threonine metabolism